One subsystem of EMBL GEMs Nitrosospira briensis Nsp8, a genome-scale metabolic model of Nitrosospira briensis Nsp8: 4 reactions.
The model file names no subsystems; reactions are grouped by the subsystem or pathway that their identifiers have in BiGG, VMH, KEGG or MetaCyc, so a group may be only a fragment of its pathway.

1. 4 hydroxyphenylacetate 3 monooxygenase FADH2, EC 1.14.14.9
   Flavin adenine dinucleotide reduced + O2 + 4-Hydroxyphenylacetate => Flavin adenine dinucleotide oxidized + H2O + 3-4-Dihydroxyphenylacetate  (cytosol)

2. 3 4 dihydroxyphenylacetate 2 3 dioxygenase, EC 1.13.11.15
   O2 + 3-4-Dihydroxyphenylacetate => H+ + 2-Hydroxy-5-carboxymethylmuconate-Semialdehyde  (cytosol)

3. 4 carboxy 2 hydroxymuconate 6 semialdehyde dehydrogenase, EC 1.2.1.60
   H2O + Nicotinamide adenine dinucleotide + 2-Hydroxy-5-carboxymethylmuconate-Semialdehyde => 2 H+ + Nicotinamide adenine dinucleotide - reduced + 5-Carboxymethyl-2-hydroxymuconate  (cytosol)

4. 5 carboxy 2 oxohept 3 enedioate decarboxylation
   H+ + 5-Carboxy-2-oxohept-3-enedioate => CO2 + 2-Hydroxyhepta-2-4-dienedioate  (cytosol)

Subsystem: 4 hydroxyphenylacetate catabolism